RNA processing > mRNA modification > Cleavage and Polyadenylation Specificity Factor (CPSF) complex > E3 ubiquitin ligase component *(PQT3/MPE1)
Solanum tuberosum, MapMan bin assignment (Mercator4 v7, UniTato)

Identifier: 15.4.3.8
Parent bin: RNA processing > mRNA modification > Cleavage and Polyadenylation Specificity Factor (CPSF) complex

Genes assigned to this bin (5):
Soltu.DM.01G050540 Soltu.DM.03G018160 Soltu.DM.01G050550 Soltu.DM.01G050440 Soltu.DM.10G025230
